Path2Models BMID000000142002: Peptidoglycan biosynthesis
Organism: Staphylococcus carnosus (strain TM300)
17 reactions and 14 genes.
The model assigns no subsystems; reactions are grouped by the KEGG pathway of their KEGG reaction, so a group may be only a fragment of its pathway. Arrows are two-way because the pipeline did not curate directions.

1. UDP-N-acetylmuramoyl-L-alanyl-D-glutamyl-meso-2,6-diaminoheptanedioate:D-alanyl-D-alanine ligase(ADP-forming), EC 6.3.2.10, 6.3.2.15
   H(+) + UDP-N-acetylmuramoyl-L-alanyl-D-glutamyl-6-carboxy-L-lysyl-D-alanyl-D-alanine + ADP + phosphate <=> UDP-N-acetylmuramoyl-L-alanyl-D-gamma-glutamyl-meso-2,6-diaminoheptanedioate(4-) + ATP + D-alanyl-D-alanine  (intracellular)
   Genes: Sca_1582

2. D-alanine:D-alanine ligase (ADP-forming), EC 6.3.2.4
   H(+) + D-alanyl-D-alanine + ADP + phosphate <=> 2 D-alanine zwitterion + ATP  (intracellular)
   Genes: Sca_1583

3. UDP-N-acetylmuramoyl-L-alanyl-D-glutamyl-L-lysine:alanyl-D-alanine ligase (ADP-forming), EC 6.3.2.10
   H(+) + ADP + UDP-N-acetyl-alpha-D-muramoyl-L-alanyl-gamma-D-glutamyl-L-lysyl-D-alanyl-D-alanine + phosphate <=> ATP + D-alanyl-D-alanine + UDP-N-acetylmuramoyl-L-alanyl-D-gamma-glutamyl-L-lysine(3-)  (intracellular)
   Genes: Sca_1582

4. UDP-N-acetylmuramoyl-L-alanyl-D-glutamate:L-lysine gamma-ligase (ADP-forming), EC 6.3.2.7
   H(+) + ADP + UDP-N-acetylmuramoyl-L-alanyl-D-gamma-glutamyl-L-lysine(3-) + phosphate <=> ATP + L-lysinium(1+) + UDP-N-acetylmuramoyl-L-alanyl-D-glutamate(4-)  (intracellular)
   Genes: Sca_0621

5. UDP-N-acetylmuramoyl-L-alanine:D-glutamate ligase(ADP-forming), EC 6.3.2.9
   H(+) + ADP + phosphate + UDP-N-acetylmuramoyl-L-alanyl-D-glutamate(4-) <=> UDP-N-acetylmuramoyl-L-alaninate(3-) + ATP + D-glutamate  (intracellular)
   Genes: Sca_0796

6. UDP-N-acetylmuramate:L-alanine ligase (ADP-forming), EC 6.3.2.8
   H(+) + UDP-N-acetylmuramoyl-L-alaninate(3-) + ADP + phosphate <=> ATP + L-alanine zwitterion + UDP-N-acetyl-alpha-D-muramate  (intracellular)
   Genes: Sca_1347

7. UDP-N-acetylmuramate:NADP+ oxidoreductase, EC 1.1.1.158
   H(+) + NADH(2-) + UDP-N-acetyl-3-O-(1-carboxylatovinyl)-alpha-D-glucosamine <=> UDP-N-acetyl-alpha-D-muramate + NAD(+)  (intracellular)
   Genes: Sca_0386

8. UDP-N-acetylmuramate:NADP+ oxidoreductase, EC 1.1.1.158
   H(+) + UDP-N-acetyl-3-O-(1-carboxylatovinyl)-alpha-D-glucosamine + NADPH <=> NADP(+) + UDP-N-acetyl-alpha-D-muramate  (intracellular)
   Genes: Sca_0386

9. undecaprenyl-diphosphate phosphohydrolase, EC 3.6.1.27
   H2O + Undecaprenyl diphosphate <=> H(+) + ditrans,octacis-undecaprenyl phosphate + phosphate  (intracellular)
   Genes: Sca_0330

10. UDPMurAc(oyl-L-Ala-D-gamma-Glu-L-Lys-D-Ala-D-Ala):undecaprenyl-phosphate phospho-N-acetylmuramoyl-pentapeptide-transferase, EC 2.7.8.13
   undecaprenyldiphosphonato-N-acetylmuramoyl-L-alanyl-D-gamma-glutamyl-L-lysyl-D-alanyl-D-alanine + UMP(2-) <=> UDP-N-acetyl-alpha-D-muramoyl-L-alanyl-gamma-D-glutamyl-L-lysyl-D-alanyl-D-alanine + ditrans,octacis-undecaprenyl phosphate  (intracellular)
   Genes: Sca_0795

11. UDP-N-acetylmuramoyl-L-alanyl-gamma-D-glutamyl-meso-2,6-diaminopimeloyl-D-alanyl-D-alanine:undecaprenyl-phosphate phospho-N-acetylmuramoyl-pentapeptide-transferase, EC 2.7.8.13
   UDP-N-acetylmuramoyl-L-alanyl-D-glutamyl-6-carboxy-L-lysyl-D-alanyl-D-alanine + ditrans,octacis-undecaprenyl phosphate <=> N-acetylmuramoyl-L-alanyl-D-glutamyl-meso-2,6-diaminopimelyl-D-alanyl-D-alanine-diphosphoundecaprenol + UMP(2-)  (intracellular)
   Genes: Sca_0795

12. UDP-N-acetyl-D-glucosamine:undecaprenyl-diphospho-N-acetylmuramoyl-L-alanyl-gamma-D-glutamyl-meso-2,6-diaminopimeloyl-D-alanyl-D-alanine 4-beta-N-acetylglucosaminlytransferase, EC 2.4.1.227
   H(+) + N-acetylmuramoyl-L-alanyl-D-glutamyl-meso-2,6-diaminopimelyl-D-alanyl-D-alanine-diphosphoundecaprenyl-N-acetylglucosamine + UDP <=> N-acetylmuramoyl-L-alanyl-D-glutamyl-meso-2,6-diaminopimelyl-D-alanyl-D-alanine-diphosphoundecaprenol + UDP-N-acetyl-alpha-D-glucosamine(2-)  (intracellular)
   Genes: Sca_1062

13. Phosphoenolpyruvate:UDP-N-acetyl-D-glucosamine 1-carboxyvinyl-transferase, EC 2.5.1.7
   UDP-N-acetyl-alpha-D-glucosamine(2-) + phosphoenolpyruvate <=> UDP-N-acetyl-3-O-(1-carboxylatovinyl)-alpha-D-glucosamine + phosphate  (intracellular)
   Genes: Sca_1603 or Sca_1627

14. UDP-N-acetyl-D-glucosamine:N-acetyl-alpha-D-muramyl(oyl-L-Ala-gamma-D-Glu-L-Lys-D-Ala-D-Ala)-diphosphoundecaprenol 4-beta-N-acetylglucosaminlytransferase, EC 2.4.1.227
   H(+) + undecaprenyldiphosphonato-N-acetyl-(N-acetylglucosaminyl)muramoyl-L-alanyl-gamma-D-glutamyl-L-lysyl-D-alanyl-D-alanine + UDP <=> undecaprenyldiphosphonato-N-acetylmuramoyl-L-alanyl-D-gamma-glutamyl-L-lysyl-D-alanyl-D-alanine + UDP-N-acetyl-alpha-D-glucosamine(2-)  (intracellular)
   Genes: Sca_1062

15. glycyl-tRNA:undecaprenyl-diphospho-N-acetylmuramoyl-(N-acetylglucosamine)-L-alanyl-D-isoglutaminyl-L-lysyl-D-alanyl-D-alanine N6-glycyltransferase, EC 2.3.2.16
   undecaprenyldiphospho-N-acetyl-(N-acetylglucosaminyl)muramoyl-L-alanyl-D-isoglutaminyl-L-lysyl-D-alanyl-D-alanine + glycyl-tRNA(Gly) <=> undecaprenyldiphospho-N-acetyl-(N-acetylglucosaminyl)muramoyl-L-alanyl-D-isoglutaminyl-(glycyl)-L-lysyl-D-alanyl-D-alanine + tRNA(Gly)  (intracellular)
   Genes: Sca_1750

16. glycyl-tRNA:undecaprenyl-diphospho-N-acetylmuramoyl-(N-acetylglucosamine)-L-alanyl-D-isoglutaminyl-L-lysyl-(glycyl)-D-alanyl-D-alanine glycyltransferase, EC 2.3.2.17
   undecaprenyldiphospho-N-acetyl-(N-acetylglucosaminyl)muramoyl-L-alanyl-D-isoglutaminyl-(glycyl)-L-lysyl-D-alanyl-D-alanine + 2 glycyl-tRNA(Gly) <=> undecaprenyldiphospho-N-acetyl-(N-acetylglucosaminyl)muramoyl-L-alanyl-D-isoglutaminyl-(glycyl)3-L-lysyl-D-alanyl-D-alanine + 2 tRNA(Gly)  (intracellular)
   Genes: Sca_1019

17. glycyl-tRNA:undecaprenyl-diphospho-N-acetylmuramoyl-(N-acetylglucosamine)-L-alanyl-D-isoglutaminyl-L-lysyl-(glycyl)3-D-alanyl-D-alanine glycyltransferase, EC 2.3.2.18
   undecaprenyldiphospho-N-acetyl-(N-acetylglucosaminyl)muramoyl-L-alanyl-D-isoglutaminyl-(glycyl)3-L-lysyl-D-alanyl-D-alanine + 2 glycyl-tRNA(Gly) <=> undecaprenyldiphospho-N-acetyl-(N-acetylglucosaminyl)muramoyl-L-alanyl-D-isoglutaminyl-(glycyl)5-L-lysyl-D-alanyl-D-alanine + 2 tRNA(Gly)  (intracellular)
   Genes: Sca_1020